Gut microbiome atlas model msp_0973: Exchange and demand reactions
Organism: unclassified Erysipelotrichaceae (metagenomic species pangenome msp_0973)
136 reactions.

Boundary reactions, boundary, both ways: Cl-; Cu2+; Mg; Ca2+; H2O; H2; Fe2+; fe3; L-Alanine; L-Arginine; L-Asparagine; L-Aspartate; L-Cysteine; L-Glutamate; L-Glutamine; L-Histidine; L-Isoleucine; L-Leucine; L-Lysine; L-Methionine; L-Phenylalanine; L-Threonine; L-Tryptophan; L-Tyrosine; L-Valine; Glycine; L-Proline; Mn2+; Co2+; Folate; H+; Zn2+; L-Serine.
Boundary reactions, boundary, closed by default: Sulfate; O2; H2S; Amylotriose; BIOT; Cytidine; Cytosine; D-Alanine; Deoxyguanosine; Deoxyinosine; Deoxyuridine; Glycerol; GSH; Guanine; Homocysteine; L-Inositol; Ornithine; PPi; XAN; 5'-Deoxyadenosine; BET; Citrate; Cys-Gly; Dulcose; Glycolaldehyde; Maltohexaose; Methanol; N-Acetyl-D-glucosamine; Putrescine; Sorbitol; Spermidine; Taurine; Thiamin; TRHL; Oxidized glutathione; Adenine; Nicotinamide; D-Glutamate; Nitrate; N-Acetyl-D-mannosamine; Siroheme; Menaquinone 7; 2-Demethylmenaquinone 8; Menaquinone 8; Ubiquinone-8; ABEE; Neu5Ac; Nicotinamide ribonucleotide; 1,2-Diacyl-sn-glycerol dioctadecanoyl; D-Mannitol; L-Fucose; Amylose; Melitose; H2O2; NO; Sulfite.
Boundary reactions, boundary, leaves the system: NH3; Biomass; Butyrate; D-Lactate; Ethanol; Formate; L-Lactate; Propionate; CO2; Acetate; Succinate; (S,S)-2,3-Butanediol; Acetaldehyde; Choline; Acetoacetate; Formaldehyde; Fumarate; indol; Isovaleric acid.
Boundary reactions, boundary, enters the system: Nitrite; Phosphate; D-Glucose; Adenosine; AMP; Deoxyadenosine; Deoxycytidine; D-Ribose; Heme; HYXN; Inosine; LACT; L-Arabinose; Maltose; Niacin; Pyridoxal; Riboflavin; Sucrose; Thymidine; Thyminose; Uracil; Uridine; PAN; D-Fructose; D-Mannose; beta D-Galactose; Starch; Melibiose.